Pathway: Glycosylphosphatidylinositol (GPI)-anchor biosynthesis - Gymnogyps californianus (California condor)
KEGG pathway gcl00563
Organism: Gymnogyps californianus (California condor) (Eukaryotes > Animals > Birds > Accipitriformes)
Derived from the reference map by orthology, which does not show that the pathway is active here.
Class: Metabolism > Glycan biosynthesis and metabolism

Cell surface proteins can be attached to the cell membrane via the glycolipid structure called glycosylphosphatidylinositol (GPI) anchor. Hundreds of GPI-anchored proteins have been identified in many eukaryotes ranging from protozoa and fungi to mammals. All protein-linked GPI anchors share a common core structure, characterized by the substructure Man (a1-4) GlcN (a1-6) myo-inositol-1P-lipid. Biosynthesis of GPI anchors proceeds in three stages: (i) preassembly of a GPI precursor in the ER membrane, (ii) attachment of the GPI to the C-terminus of a newly synthesized protein in the lumen of the ER, and (iii) lipid remodeling and/or carbohydrate side-chain modifications in the ER and the Golgi. Defects of GPI anchor biosynthesis gene result in a genetic disorder, paroxysmal nocturnal hemoglobinuria.

GPI-anchor biosynthesis, core oligosaccharide (module M00065, partly present):
(1) 1-Phosphatidyl-D-myo-inositol => (GlcNAc)1 (Ino-P)1. UDP-N-acetyl-D-glucosamine + 1-Phosphatidyl-D-myo-inositol <=> UDP + G00143 (R05916, EC 2.4.1.198). Catalysed by phosphatidylinositol N-acetylglucosaminyltransferase subunit A: PIGA (127029994); phosphatidylinositol N-acetylglucosaminyltransferase subunit H: PIGH (127017021); phosphatidylinositol N-acetylglucosaminyltransferase subunit C: PIGC (127019197); phosphatidylinositol N-acetylglucosaminyltransferase subunit Q: PIGQ (127022585); phosphatidylinositol N-acetylglucosaminyltransferase subunit P: PIGP (127028942); dolichol phosphate-mannose biosynthesis regulatory protein: DPM2 (127023833); phosphatidylinositol N-acetylglucosaminyltransferase subunit Y: PIGY (127016106).
(2) (GlcNAc)1 (Ino-P)1 => (GlcN)1 (Ino-P)1. G00143 + H2O <=> G00144 + Acetate (R05917, EC 3.5.1.89). Catalysed by N-acetylglucosaminylphosphatidylinositol deacetylase: PIGL (127024485).
(3) (GlcN)1 (Ino-P)1 => (GlcN)1 (Ino(acyl)-P)1. G00144 + Palmitoyl-CoA <=> G00145 + CoA (R05918, EC 2.3.-.-). Catalysed by glucosaminylphosphatidylinositol acyltransferase: PIGW (127024345).
(4) (GlcN)1 (Ino(acyl)-P)1 => (GlcN)1 (Ino(acyl)-P)1 (Man)1. Dolichyl phosphate D-mannose + G00145 <=> Dolichyl phosphate + G00146 (R05919, EC 2.4.1.-). Catalysed by GPI mannosyltransferase 1 subunit M: PIGM (127014756); GPI mannosyltransferase 1 subunit X: PIGX (127020304).
(5) (GlcN)1 (Ino(acyl)-P)1 (Man)1 <=> (GlcN)1 (Ino(acyl)-P)1 (Man)2. G00146 + Dolichyl phosphate D-mannose <=> G13128 + Dolichyl phosphate (R12350, EC 2.4.1.-). Catalysed by GPI mannosyltransferase 2: PIGV (127025083).
(6) (GlcN)1 (Ino(acyl)-P)1 (Man)2 <=> (GlcN)1 (Ino(acyl)-P)1 (Man)2 (EtN)1 (P)1. G13128 + Phosphatidylethanolamine <=> G00148 + 1,2-Diacyl-sn-glycerol (R12351, EC 2.7.-.-). Catalysed by GPI ethanolamine phosphate transferase 1: PIGN (127012874).
(7) (GlcN)1 (Ino(acyl)-P)1 (Man)2 (EtN)1 (P)1 => (GlcN)1 (Ino(acyl)-P)1 (Man)3 (EtN)1 (P)1. Dolichyl phosphate D-mannose + G00148 <=> Dolichyl phosphate + G00149 (R05922, EC 2.4.1.-). Catalysed by GPI mannosyltransferase 3: PIGB (127020776).
(8) (GlcN)1 (Ino(acyl)-P)1 (Man)3 (EtN)1 (P)1 => (GlcN)1 (Ino(acyl)-P)1 (Man)3 (EtN)2 (P)2. Phosphatidylethanolamine + G00149 <=> 1,2-Diacyl-sn-glycerol + G13044 (R08107, EC 2.7.-.-). Catalysed by GPI ethanolamine phosphate transferase 2/3 subunit F: PIGF (127014489).
(9) (GlcN)1 (Ino(acyl)-P)1 (Man)3 (EtN)2 (P)2 => (GlcN)1 (Ino(acyl)-P)1 (Man)3 (EtN)3 (P)3. Phosphatidylethanolamine + G13044 <=> 1,2-Diacyl-sn-glycerol + G13152 (R12702, EC 2.7.-.-). Catalysed by GPI ethanolamine phosphate transferase 2/3 subunit F: PIGF.

GPI-anchor remodeling (module M00983, partly present):
(1) C22970 => C22971. C22970 + H2O <=> C22971 + Hexadecanoic acid (R13398, EC 3.-.-.-). Catalysed by GPI inositol-deacylase: PGAP1 (127018713).
(2) C22971 => C22963. C22971 + H2O <=> C22963 + Ethanolamine phosphate (R13399, EC 3.1.-.-). Catalysed by ethanolamine phosphate phosphodiesterase: MPPE1 (127013769).
(3) C22963 => C22964. Reaction R13394. No gene is listed for this step.
(4) C22964 => C22965. C22964 + Stearoyl-CoA <=> C22965 + CoA (R13396, EC 2.3.1.-). Catalysed by post-GPI attachment to proteins factor 2: PGAP2 (127028814).

Further reactions:
* (GlcN)1 (Ino-P)1 => 6-(alpha-D-glucosaminyl)-1D-myo-inositol. G00144 + H2O <=> 6-(alpha-D-glucosaminyl)-1D-myo-inositol + Phosphatidate (R06623, EC 3.1.4.50). Catalysed by glycosylphosphatidylinositol phospholipase D: GPLD1 (127013027).
* Dolichyl phosphate D-mannose + (GlcN)1 (Ino(acyl)-P)1 (Man)3 (EtN)1 (P)1 => (GlcN)1 (Ino(acyl)-P)1 (Man)4 (EtN)1 (P)1. Dolichyl phosphate D-mannose + G00149 <=> Dolichyl phosphate + G00140 (R07129, EC 2.4.1.-). Catalysed by GPI mannosyltransferase 4: PIGZ (127020327).
* (GlcN)1 (Ino(acyl)-P)1 (Man)4 (EtN)1 (P)1 + Phosphatidylethanolamine => (GlcN)1 (Ino(acyl)-P)1 (Man)4 (EtN)2 (P)2. Phosphatidylethanolamine + G00140 <=> 1,2-Diacyl-sn-glycerol + G00141 (R05923, EC 2.7.-.-). Catalysed by GPI ethanolamine phosphate transferase 2/3 subunit F: PIGF.
* (GlcN)1 (Ino(acyl)-P)1 (Man)4 (EtN)2 (P)2 + Phosphatidylethanolamine => (GlcN)1 (Ino(acyl)-P)1 (Man)4 (EtN)3 (P)3. Phosphatidylethanolamine + G00141 <=> 1,2-Diacyl-sn-glycerol + G00151 (R05924, EC 2.7.-.-). Catalysed by GPI ethanolamine phosphate transferase 2/3 subunit F: PIGF.
* C22972 => Hexadecanoic acid + C22966. C22972 + H2O <=> C22966 + Hexadecanoic acid (R12687, EC 3.-.-.-). Catalysed by GPI inositol-deacylase: PGAP1.
* (GlcN)1 (Man)3 (EtN)2 (P)2 (protein)1 (Ino-P)1 => (GalNAc)1 (GlcN)1 (Man)3 (EtN)2 (P)2 (protein)1 (Ino-P)1. UDP-N-acetyl-D-galactosamine + G13046 <=> UDP + G13350 (R13390). Catalysed by post-GPI attachment to proteins factor 4: PGAP4 (127027595).

Other genes on the map:
* PIGK (127019024): GPI-anchor transamidase [K05290]
* PIGT (127023212): GPI transamidase component PIG-T isoform X1 [K05292]
* PIGU (127023227): phosphatidylinositol glycan anchor biosynthesis class U protein [K05293]
